proanthocyanidins biosynthesis from flavanols

Organism: Zea mays Ki11
Source: MaizeGDB_E2P2_Ki11 E2P2 pathway table (computationally predicted pathway/genome database)

Identifier: PWY-641
Pathway class: Proanthocyanidin Biosynthesis
Linked pathways: an anthocyanidin -> anthocyanin biosynthesis; (2R,3S,4S)-leucocyanidin -> leucopelargonidin and leucocyanidin biosynthesis; (2R,3S,4S)-leucopelargonidin -> leucopelargonidin and leucocyanidin biosynthesis
Evidence in the reference record: experimental
References: PMID 12376625, 12368498, 11549766, 11283341

Summary (from the reference record of this pathway):
Proanthocyanin biosynthesis occurs in Arabidopsis mainly in the seed coat. Proanthocyanidin is a condensed tannin, or polymeric flavonol.

Reaction steps:
1. a (2R,3S,4S)-leucoanthocyanidin + 2-oxoglutarate + dioxygen + H+ => an anthocyanidin with a 3-hydroxy group + succinate + CO2 + 2 H2O (EC 1.14.11.19; RXN-17677)
   no enzyme is linked to this step in the database
2. an anthocyanidin with a 3-hydroxy group + 2 NAD(P)H + H+ => a (2R,3R)-flavan-3-ol + 2 NAD(P)+ (EC 1.3.1.77; RXN-10693)
   enzyme: anthocyanidin reductase [(2R,3R)-flavan-3-ol-forming], encoded by Zm00030ab328890
3. a (2R,3R)-flavan-3-ol + UDP-α-D-glucose => a (2R,3R)-flavan-3-ol-3'-O-glucoside + UDP + H+ (EC 2.4.1; RXN-17698)
   no enzyme is linked to this step in the database
4. a (2R,3S,4S)-leucoanthocyanidin + NADPH + H+ => a (2R,3S)-flavan-3-ol + NADP+ + H2O (EC 1.17.1.3; RXN-10692)
   no enzyme is linked to this step in the database
5. a (2R,3S)-flavan-3-ol + UDP-α-D-glucose => a (2R,3S)-flavan-3-ol-3'-O-glucoside + UDP + H+ (EC 2.4.1; RXN-17699)
   no enzyme is linked to this step in the database
6. a (2R,3R)-flavan-3-ol-3'-O-glucoside + a (2R,3S)-flavan-3-ol-3'-O-glucoside + dioxygen => a proanthocyanidin + 2 H2O + 2 β-D-glucopyranose (RXN-10691)
   no enzyme is linked to this step in the database
   follows step 3

Genes (1): Zm00030ab328890
